One subsystem of EMBL GEMs Tepidibacillus decaturensis Z9, a genome-scale metabolic model of Tepidibacillus decaturensis Z9: 5 reactions and 7 genes.
The model file names no subsystems; reactions are grouped by the subsystem or pathway that their identifiers have in BiGG, VMH, KEGG or MetaCyc, so a group may be only a fragment of its pathway.

reaction | equation | compartment | EC | gene rule | PMID
Menaquinone:FAD oxidoreductase | FADH2 + Menaquinone 8 → FAD + Menaquinol 8 | cytosol | - | WP_068725164.1 and WP_068727438.1 and WP_082732353.1 | -
Quinon:iron(III) oxidoreductase | 2 Fe3+ [extracellular space] + Ubiquinol [cytosol] → 2 Fe2+ [extracellular space] + 2 H+ [extracellular space] + Ubiquinone [cytosol] | several | - | - | -
Hydrogenase (menaquinone8: 2 protons) | 2 H+ [cytosol] + H2 [cytosol] + Menaquinone 8 [cytosol] → Menaquinol 8 [cytosol] + 2 H+ [extracellular space] | several | - | WP_068726189.1 and WP_068726191.1 and WP_068726193.1 | -
NAD:FAD oxidoreductase | FADH2 + 2 NAD+ + Ferredoxin (reduced form 4:2) ⇌ FAD + 2 NADH + Ferredoxin (oxidized form 4:2) | cytosol | - | WP_068727438.1 and WP_082732353.1 | -
NADH dehydrogenase | 3 H+ [cytosol] + NADH [cytosol] + Ubiquinone [cytosol] → NAD+ [cytosol] + 2 H+ [extracellular space] + Ubiquinol [cytosol] | several | - | WP_082732576.1 | -

Subsystem: Energy Metabolism